Biotin metabolism - Alloyangia pacifica
KEGG pathway ypac00780
Organism: Alloyangia pacifica (Prokaryotes > Bacteria > Alphaproteobacteria > Alloyangia)
Projected from a reference pathway through KEGG orthologs, so not all of it need apply to this organism.
Only part of this genome's gene assignments is listed here.
Class: Metabolism > Metabolism of cofactors and vitamins

## Pimeloyl-ACP biosynthesis, BioC-BioH pathway, malonyl-ACP => pimeloyl-ACP (module M00572, partly present)
1. Malonyl-[acyl-carrier protein] => Malonyl-[acp] methyl ester. Reaction R09543.
2. Malonyl-[acp] methyl ester => 3-Ketoglutaryl-[acp] methyl ester. Malonyl-[acp] methyl ester + Malonyl-[acyl-carrier protein] <=> 3-Ketoglutaryl-[acp] methyl ester + CO2 + Acyl-carrier protein (R10115, EC 2.3.1.179, 2.3.1.41). Catalysed by 3-oxoacyl-[acyl-carrier-protein] synthase I: CEW88_11540; 3-oxoacyl-[acyl-carrier-protein] synthase II: fabF (CEW88_06310).
3. 3-Ketoglutaryl-[acp] methyl ester => 3-Hydroxyglutaryl-[acp] methyl ester. 3-Ketoglutaryl-[acp] methyl ester + NADPH + H+ <=> 3-Hydroxyglutaryl-[acp] methyl ester + NADP+ (R10116, EC 1.1.1.100). Catalysed by 3-oxoacyl-[acyl-carrier protein] reductase: fabG (CEW88_06125), fabG (CEW88_12445), CEW88_16445, CEW88_18890, CEW88_20055, CEW88_24210.
4. 3-Hydroxyglutaryl-[acp] methyl ester => Enoylglutaryl-[acp] methyl ester. 3-Hydroxyglutaryl-[acp] methyl ester <=> Enoylglutaryl-[acp] methyl ester + H2O (R10117, EC 4.2.1.59). Catalysed by 3-hydroxyacyl-[acyl-carrier-protein] dehydratase: fabZ (CEW88_07305).
5. Enoylglutaryl-[acp] methyl ester => Glutaryl-[acp] methyl ester. Enoylglutaryl-[acp] methyl ester + NADPH + H+ <=> Glutaryl-[acp] methyl ester + NADP+ (R10118, EC 1.3.1.10). Catalysed by enoyl-[acyl-carrier protein] reductase I: CEW88_07590, CEW88_11545.
6. Glutaryl-[acp] methyl ester => 3-Ketopimeloyl-[acp] methyl ester. Glutaryl-[acp] methyl ester + Malonyl-[acyl-carrier protein] <=> 3-Ketopimeloyl-[acp] methyl ester + CO2 + Acyl-carrier protein (R10119, EC 2.3.1.179, 2.3.1.41). Catalysed by 3-oxoacyl-[acyl-carrier-protein] synthase I: CEW88_11540; 3-oxoacyl-[acyl-carrier-protein] synthase II: fabF.
7. 3-Ketopimeloyl-[acp] methyl ester => 3-Hydroxypimeloyl-[acp] methyl ester. 3-Ketopimeloyl-[acp] methyl ester + NADPH + H+ <=> 3-Hydroxypimeloyl-[acp] methyl ester + NADP+ (R10120, EC 1.1.1.100). Catalysed by 3-oxoacyl-[acyl-carrier protein] reductase: fabG, CEW88_16445, CEW88_18890, CEW88_20055, CEW88_24210.
8. 3-Hydroxypimeloyl-[acp] methyl ester => Enoylpimeloyl-[acp] methyl ester. 3-Hydroxypimeloyl-[acp] methyl ester <=> Enoylpimeloyl-[acp] methyl ester + H2O (R10121, EC 4.2.1.59). Catalysed by 3-hydroxyacyl-[acyl-carrier-protein] dehydratase: fabZ.
9. Enoylpimeloyl-[acp] methyl ester => Pimeloyl-[acyl-carrier protein] methyl ester. Enoylpimeloyl-[acp] methyl ester + NADPH + H+ <=> Pimeloyl-[acyl-carrier protein] methyl ester + NADP+ (R10122, EC 1.3.1.10). Catalysed by enoyl-[acyl-carrier protein] reductase I: CEW88_07590, CEW88_11545.
10. Pimeloyl-[acyl-carrier protein] methyl ester => Pimeloyl-[acyl-carrier protein]. Reaction R09725.

## Further reactions
- Dethiobiotin => Biotin. Dethiobiotin + Sulfur donor + 2 S-Adenosyl-L-methionine + 2 e- + 2 H+ <=> Biotin + 2 L-Methionine + 2 5'-Deoxyadenosine (R01078, EC 2.8.1.6). Catalysed by biotin synthase: bioB (CEW88_24080).
- Biotin => Biotinyl-5'-AMP. ATP + Biotin <=> Diphosphate + Biotinyl-5'-AMP (R01074, EC 6.3.4.15). Catalysed by BirA family transcriptional regulator, biotin operon repressor / biotin---[acetyl-CoA-carboxylase] ligase: CEW88_09045, CEW88_21045.
- Biotinyl-5'-AMP => Holo-[carboxylase]. Biotinyl-5'-AMP + Apo-[carboxylase] <=> AMP + Holo-[carboxylase] (R05145, EC 6.3.4.15). Catalysed by BirA family transcriptional regulator, biotin operon repressor / biotin---[acetyl-CoA-carboxylase] ligase: CEW88_09045, CEW88_21045.
